Target: AIRIM
Organism: Homo sapiens
Evidence: text mining, prediction, high-throughput screens or automatic expansion of pathway diagrams; not curated as such by hand
Identifier: Q9NX04
Protein name: AFG2-interacting ribosome maturation factor

Text-mined or predicted regulation:
- Transcription factors without a cited paper, each regulates transcription of AIRIM: CEBPA, EGR1, ETS1, FOS, MITF, RUNX1, STAT1 [PAZAR, DoRothEA confidence D]; CTCF [ARACNe-GTEx, PAZAR, DoRothEA confidence D]; EBF1, GATA1, MYC, NFYA, SIX5 [ENCODE-proximal]